Cell wall organisation > hemicellulose > heteromannan > biosynthesis > mannan synthase activities > mannan synthase (CSLD)
Setaria viridis, MapMan bin assignment (PLAZA 5.0)

Identifier: 21.2.3.1.1.2
Parent bin: Cell wall organisation > hemicellulose > heteromannan > biosynthesis > mannan synthase activities

Genes assigned to this bin (6):
LOC117838823, LOC117860234, LOC117853883, LOC117861806, LOC117852282, LOC117849752
